UDP-D-apiose biosynthesis

Organism: Setaria viridis
Source: Plant Reactome R-SVI-5654894; GO: UDP-D-apiose biosynthetic process (GO:0033352)

Inferred computationally, by protein orthology, from the curated rice pathway; names of forms and residue numbers follow that pathway's proteins.

Parent pathway: Carbohydrate metabolism

Steps:

Step 1: UDP-?-D-glucuronate [cytosol]->UDP-alpha-D-apiose [cytosol]
Equation: UDP-?-D-glucuronate + H+ → UDP-alpha-D-apiose + CO2
Compartment: cytosol
Catalysed by: LOC117857715, catalytic activity
Where:
  UDP-?-D-glucuronate = UDP-alpha-D-glucuronate(3-)

Members (1): LOC117857715